Organism: Leeuwenhoekiella polynyae. Proteins placed by automatic annotation (unreviewed entries).

Sub-pathway: N(2)-acetyl-L-ornithine from L-glutamate
Step 2 of 4: acetylglutamate kinase (EC 2.7.2.8). Genes: argB (DSM02_3726, A0A4Q0NTG2)
  N-acetyl-L-glutamate + ATP = N-acetyl-L-glutamyl 5-phosphate + ADP [RHEA:14629]
Step 3 of 4: N-acetyl-gamma-glutamyl-phosphate reductase (EC 1.2.1.38). Genes: argC (DSM02_3722, A0A4Q0NRW9)
  N-acetyl-L-glutamate 5-semialdehyde + phosphate + NADP(+) = N-acetyl-L-glutamyl 5-phosphate + NADPH + H(+) [RHEA:21588]

Sub-pathway: carbamoyl phosphate from bicarbonate
Step 1 of 1: carbamoyl-phosphate synthase (glutamine-hydrolyzing) (EC 6.3.5.5). Genes: carA (DSM02_3562, A0A4Q0NTR3)
  hydrogencarbonate + L-glutamine + 2 ATP + H2O = carbamoyl phosphate + L-glutamate + 2 ADP + phosphate + 2 H(+) [RHEA:18633]
  L-glutamine + H2O = L-glutamate + NH4(+) [RHEA:15889]

Sub-pathway: L-arginine from L-ornithine and carbamoyl phosphate
Step 3 of 3: argininosuccinate lyase (EC 4.3.2.1). Genes: DSM02_3728 (A0A4Q0NRQ3)
  2-(N(omega)-L-arginino)succinate = fumarate + L-arginine [RHEA:24020]

Not placed at a step:
Member: N-succinylornithine carbamoyltransferase (EC 2.1.3.11). Genes: argF' (DSM02_3725, A0A4Q0NS45)
  N(2)-succinyl-L-ornithine + carbamoyl phosphate = N(2)-succinyl-L-citrulline + phosphate + H(+) [RHEA:25884]
Other members. Genes: DSM02_3721 (A0A4Q0NS16)

Pathway: L-arginine biosynthesis (amino-acid biosynthesis) in Leeuwenhoekiella polynyae.
